# Cytoskeleton organisation > actin and tubulin folding > CCT chaperonin folding complex > subunit epsilon (CCT5)

Organism: Cenchrus purpureus
Source: MapMan bin assignment (PLAZA 5.0)

Genes assigned to this bin (5):
- GWHGAORA023550
- GWHGAORA009630
- GWHGAORA009686
- GWHGAORA056781
- GWHGAORA009685

Identifier: 20.3.1.5
Parent bin: Cytoskeleton organisation > actin and tubulin folding > CCT chaperonin folding complex
